Pathway: Quorum sensing - Thermoactinomyces vulgaris
KEGG pathway tvu02024
Organism: Thermoactinomyces vulgaris (Prokaryotes > Bacteria > Bacilli > Thermoactinomyces)
The steps and any description are KEGG's general ones. This genome's genes are matched to them by orthology.
Class: Cellular Processes > Cellular community - prokaryotes

Interactions and regulation (reference wiring, genes placed by orthology):
* AB849_005240 [spo0F] activates spo0A by phosphorylation.

Genes:
* AB849_005880: RNA chaperone Hfq [K03666]
* AB849_010695: RNA chaperone Hfq [K03666]
* trpE (AB849_011945): anthranilate synthase component I [K01657; EC 4.1.3.27]
* AB849_000655: N-acyl homoserine lactonase family protein [K13075; EC 3.1.1.81]
* AB849_000360: long-chain fatty acid--CoA ligase [K01897; EC 6.2.1.3]
* AB849_000800: long-chain fatty acid--CoA ligase [K01897; EC 6.2.1.3]
* AB849_011565: long-chain fatty acid--CoA ligase [K01897; EC 6.2.1.3]
* ribD (AB849_012230): bifunctional diaminohydroxyphosphoribosylaminopyrimidine deaminase/5-amino-6-(5-phosphoribosylamino)uracil reductase RibD [K11752; EC 3.5.4.26, 1.1.1.193]
* AB849_002215: peptide ABC transporter substrate-binding protein [K15580]
* AB849_002220: peptide ABC transporter substrate-binding protein [K15580]
* AB849_000740: ABC transporter permease [K15581]
* AB849_002210: ABC transporter permease [K15581]
* AB849_000735: ABC transporter permease [K15582]
* AB849_002205: ABC transporter permease [K15582]
* AB849_000730: ABC transporter ATP-binding protein [K15583]
* AB849_002200: ABC transporter ATP-binding protein [K15583]
* AB849_002195: ATP-binding cassette domain-containing protein [K10823]
* AB849_002380: ABC transporter substrate-binding protein [K02035]
* AB849_002375: ABC transporter permease [K02033]
* AB849_002370: ABC transporter permease [K02034]
* AB849_002390: ABC transporter ATP-binding protein [K02031]
* AB849_002385: dipeptide ABC transporter ATP-binding protein [K02032]
* AB849_004885: membrane protein insertase YidC [K03217]
* AB849_001955: serine protease [K01318; EC 3.4.21.19]
* secE (AB849_004040): preprotein translocase subunit SecE [K03073]
* secG (AB849_006035): preprotein translocase subunit SecG [K03075]
* secY (AB849_003855): preprotein translocase subunit SecY [K03076]
* yajC (AB849_012850): preprotein translocase subunit YajC [K03210]
* secA (AB849_005665): preprotein translocase subunit SecA [K03070; EC 7.4.2.8]
* ftsY (AB849_009925): signal recognition particle-docking protein FtsY [K03110]
* AB849_009935: signal recognition particle protein [K03106; EC 3.6.5.4]
* AB849_005605: response regulator transcription factor [K07692]
* AB849_005240: response regulator [K02490]
* spo0A (AB849_012440): sporulation transcription factor Spo0A [K07699]
